# Cytoskeleton organisation > actin and tubulin folding > Prefoldin co-chaperone complex > component PFD2

Organism: Zea mays
Source: MapMan bin assignment (PLAZA 5.0)

Genes assigned to this bin (2):
- LOC103648083 (probable prefoldin subunit 2)
- Zm00001eb415970

Identifier: 20.3.2.2
Parent bin: Cytoskeleton organisation > actin and tubulin folding > Prefoldin co-chaperone complex
